Organism: Methanosarcina acetivorans C2A. Proteins placed by automatic annotation (unreviewed entries).

Other members. Genes: metF (MA_3514, Q8TKA0)

Pathway: tetrahydrofolate interconversion (one-carbon metabolism) in Methanosarcina acetivorans C2A.
